A KEGG organism pathway
Organism: Bombus huntii (Hunt bumble bee) (Eukaryotes > Animals > Insects > Hymenoptera)
Derived from the reference map by orthology, which does not show that the pathway is active here.

## Interactions and regulation (reference wiring, genes placed by orthology)
  126871323 [ANO4] changes state to Phosphatidylserine.
  126868028 [XKR4_6_7] changes state to Phosphatidylserine.
  ATP8A/126865887 [ATP11] binds CDC50.
  ATP8A/126865887 [ATP11] changes state to Phosphatidylserine.
  Prostaglandin E2 activates 126869636 [PTGER4].
  126869636 [PTGER4] indirectly activates CrebB.
  drpr binds 126873513 [GULP1].
  126873513 [GULP1] activates Mtl/Rac1/126867847 [RAC1].
  Mtl/Rac1/126867847 [RAC1] activates ldd.
  hop phosphorylates rl.
  Dsor1 phosphorylates rl.
  rl indirectly induces expression of SERCA.
  SERCA indirectly inhibits CaMKII.
  CaMKII phosphorylates 126874053 [P38].
  126874053 [P38] phosphorylates MAPk-Ak2.
  Crk activates mbc by binding.
  mbc activates Mtl/Rac1/126867847 [RAC1].
  Ced-12 binds mbc.
  Rab5 binds Vps8 group (Vps8, Vps11, Vps16A, dor, car).
  S-Adenosyl-L-methionine activates Dnmt3.
  Dnmt3 indirectly inhibits Mkp3.
  Mkp3 inhibits rl.
  NAD+ activates Sirt1.
  Sirt1 activates exd.
  Vps11 group (Vps11, Vps16A, dor, car, Vps39, lt) binds Rab7.

## Genes
  126867904: caspase-1-like [K04397; EC 3.4.22.60]
  126870847: caspase-like [K04397; EC 3.4.22.60]
  Sk2 (126868696): sphingosine kinase 2-like isoform X1 [K04718; EC 2.7.1.91]
  iPLA2-VIA (126873151): 85/88 kDa calcium-independent phospholipase A2 [K16343; EC 3.1.1.4]
  ldd (126868363): ATP-binding cassette sub-family A member 13 isoform X1 [K05641]
  Tace (126867295): ADAM 17-like protease [K06059; EC 3.4.24.86]
  126869964: disintegrin and metalloproteinase domain-containing protein 10-like isoform X1 [K06704; EC 3.4.24.81]
  kuz (126870411): disintegrin and metalloproteinase domain-containing protein 10 isoform X1 [K06704; EC 3.4.24.81]
  126873697: disintegrin and metalloproteinase domain-containing protein 10-like isoform X1 [K06704; EC 3.4.24.81]
  sima (126872089): protein similar isoform X1 [K08268]
  tgo (126873617): aryl hydrocarbon receptor nuclear translocator homolog isoform X1 [K09097]
  hop (126875049): tyrosine-protein kinase hopscotch isoform X1 [K04447; EC 2.7.10.2]
  rl (126864653): mitogen-activated protein kinase 1 [K04371; EC 2.7.11.24]
  Dsor1 (126864174): dual specificity mitogen-activated protein kinase kinase dSOR1 [K04368; EC 2.7.12.2]
  126869636: prostaglandin E2 receptor EP3 subtype isoform X1 [K04261]
  Dnmt3 (126868797): DNA (cytosine-5)-methyltransferase 3B-like isoform X1 [K17398; EC 2.1.1.37]
  CrebB (126876902): cyclic AMP-responsive element-binding protein 1 isoform X1 [K05870]
  SERCA (126871419): calcium-transporting ATPase sarcoplasmic/endoplasmic reticulum type [K05853; EC 7.2.2.10]
  CaMKII (126867306): calcium/calmodulin-dependent protein kinase type II alpha chain isoform X1 [K04515; EC 2.7.11.17]
  126874053: mitogen-activated protein kinase p38b-like isoform X1 [K04441; EC 2.7.11.24]
  MAPk-Ak2 (126868443): MAP kinase-activated protein kinase 2 isoform X1 [K04443; EC 2.7.11.1]
  Mkp3 (126874661): dual specificity protein phosphatase Mpk3 [K04459; EC 3.1.3.16, 3.1.3.48]
  126871323: anoctamin-4 isoform X1 [K19499]
  126868028: XK-related protein 6-like [K26811]
  ATP8A (126868646): probable phospholipid-transporting ATPase IA isoform X1 [K14802; EC 7.6.2.1]
  126865887: phospholipid-transporting ATPase IF-like isoform X1 [K26934; EC 7.6.2.1]
  CDC50 (126867248): cell cycle control protein 50A isoform X1 [K26935]
  Fak (126867573): focal adhesion kinase 1 isoform X1 [K05725; EC 2.7.10.2]
  Crk (126873142): adapter molecule Crk [K04438]
  Ced-12 (126867513): engulfment and cell motility protein 1 [K12366]
  mbc (126870154): dedicator of cytokinesis protein 1 isoform X1 [K13708]
  126867847: ras-like GTP-binding protein RhoL isoform X1 [K04392]
  Mtl (126867926): ras-related C3 botulinum toxin substrate 1 [K04392]
  Rac1 (126875103): ras-related protein Rac1 [K04392]
  Calr (126874596): calreticulin [K08057]
  drpr (126870031): protein draper isoform X1 [K24068]
  126873513: PTB domain-containing engulfment adapter protein 1-like [K23285]
  Rab5 (126865705): ras-related protein Rab-5C [K07888]
  Vps8 (126868703): vacuolar protein sorting-associated protein 8 homolog [K20178]
  Vps11 (126873420): vacuolar protein sorting-associated protein 11 homolog [K20179]
  Vps16A (126867786): vacuolar protein sorting-associated protein 16 homolog isoform X1 [K20180]
  dor (126873300): vacuolar protein sorting-associated protein 18 homolog isoform X1 [K20181]
  car (126878237): vacuolar protein sorting-associated protein 33A [K20182]
  Rab14 (126871123): ras-related protein Rab-14 [K07881]
  Vps39 (126865419): vam6/Vps39-like protein [K20183]
  lt (126872968): vacuolar protein sorting-associated protein 41 homolog isoform X1 [K20184]
  Rab7 (126865661): ras-related protein Rab-7a [K07897; EC 3.6.5.2]
  arg (126866530): arginase, hepatic [K01476; EC 3.5.3.1]
  126878276: ornithine decarboxylase-like isoform X1 [K01581; EC 4.1.1.17]
  126878279: ornithine decarboxylase 2-like isoform X1 [K01581; EC 4.1.1.17]
  whd (126868641): carnitine O-palmitoyltransferase 1, liver isoform isoform X1 [K08765; EC 2.3.1.21]
  126869832: cytochrome b-c1 complex subunit Rieske, mitochondrial-like [K00411; EC 7.1.1.8]
  RFeSP (126876389): cytochrome b-c1 complex subunit Rieske, mitochondrial isoform X1 [K00411; EC 7.1.1.8]
  Sirt1 (126867653): NAD-dependent protein deacetylase sirtuin-1 isoform X1 [K11411; EC 2.3.1.286]
  exd (126865248): homeobox protein extradenticle isoform X1 [K09355]
  126863640: lipase 1-like [K01052; EC 3.1.1.13]
  126874739: lipase 3-like [K01052; EC 3.1.1.13]
  126875062: lipase 3-like isoform X1 [K01052; EC 3.1.1.13]
  126869606: phospholipase A2 group XV-like [K06129; EC 3.1.1.5]
  126871208: solute carrier family 2, facilitated glucose transporter member 1-like isoform X1 [K07299]
  Glut1 (126871700): glucose transporter type 1 isoform X1 [K07299]
  126875400: tyrosine-protein phosphatase corkscrew isoform X1 [K07293; EC 3.1.3.48]

This pathway is Efferocytosis - Bombus huntii (Hunt bumble bee).
KEGG pathway bhun04148
Class: Cellular Processes > Transport and catabolism
